Path2Models BMID000000141580: Glycosylphosphatidylinositol(GPI)-anchor biosynthesis
Organism: Debaryomyces hansenii (strain ATCC 36239 / CBS 767 / JCM 1990 / NBRC 0083 / IGC 2968)
10 reactions and 16 genes.
The model assigns no subsystems; reactions are grouped by the KEGG pathway of their KEGG reaction, so a group may be only a fragment of its pathway. Arrows are two-way because the pipeline did not curate directions.

- UDP + MNXM9315 ⇌ UDP-N-acetyl-alpha-D-glucosamine(2-) + a 1-phosphatidyl-1D-myo-inositol in the intracellular. R05916_c (EC 2.4.1.198), encoded by DPM2 [DEHA2G05038g] or GPI1 [DEHA2B14652g] or GPI19 [DEHA2C05434g] or DEHA2C17006g or GPI2 [DEHA2F14036g] or SPT14 [DEHA2F14828g].
- H2O + MNXM9315 ⇌ acetate + MNXM7902 in the intracellular. MNXR16366_i (EC 3.5.1.89), encoded by DEHA2F04246g.
- CoA + MNXM9282 ⇌ MNXM7902 + palmitoyl-CoA in the intracellular. R05918_c (EC 2.3.-.-), encoded by GWT1 [DEHA2C16082g].
- Dolichyl phosphate + MNXM9293 ⇌ Dolichyl phosphate D-mannose + MNXM9282 in the intracellular. R05919_c, encoded by DEHA2G18216g.
- Dolichyl phosphate D-mannose + MNXM9301 ⇌ MNXM7903 + Dolichyl phosphate in the intracellular. R05922_c (EC 2.4.1.-), encoded by DEHA2G21010g.
- sn-glycero-3-phosphoethanolamine zwitterion + MNXM7903 ⇌ MNXM13348 + 1,2-diacyl-sn-glycerol in the intracellular. MNXR60657_i, encoded by DEHA2G17886g or GPI13 [DEHA2D06908g].
- 1,2-diacyl-sn-glycerol + MNXM9300 ⇌ sn-glycero-3-phosphoethanolamine zwitterion + MNXM9293 in the intracellular. MNXR59964_i (EC 2.7.-.-), encoded by MCD4 [DEHA2B12012g].
- sn-glycero-3-phosphoethanolamine zwitterion + MNXM9331 ⇌ MNXM13363 + 1,2-diacyl-sn-glycerol in the intracellular. MNXR59966_i (EC 2.7.-.-), encoded by GPI7 [DEHA2A04378g].
- Dolichyl phosphate + MNXM9266 ⇌ Dolichyl phosphate D-mannose + MNXM7903 in the intracellular. MNXR36357_i, encoded by SMP3 [DEHA2G04114g].
- Dolichyl phosphate + MNXM9301 ⇌ Dolichyl phosphate D-mannose + MNXM9300 in the intracellular. MNXR36237_i (EC 2.4.1.-), encoded by DEHA2D12628g.